CTP biosynthesis via de novo pathway in Thermogutta terrifontis

Class: Pyrimidine metabolism. Proteins placed by automatic annotation (unreviewed entries).

Sub-pathway: UDP from UMP (UMPK route)
Step 1 of 1: UMP kinase (EC 2.7.4.22). Genes: pyrH (THTE_0129, A0A286R9V0)
  UMP + ATP = UDP + ADP [RHEA:24400]

Sub-pathway: CTP from UDP
Step 2 of 2: CTP synthase (glutamine hydrolyzing) (EC 6.3.4.2). Genes: pyrG (THTE_3050, A0A286RI87)
  UTP + L-glutamine + ATP + H2O = CTP + L-glutamate + ADP + phosphate + 2 H(+) [RHEA:26426]
  UTP + NH4(+) + ATP = CTP + ADP + phosphate + 2 H(+) [RHEA:16597]
  L-glutamine + H2O = L-glutamate + NH4(+) [RHEA:15889]
